# Protein translocation > chloroplast > thylakoid membrane Sec1 translocation system > component SecY1

Organism: Salvia bowleyana
Source: MapMan bin assignment (PLAZA 5.0)

Genes assigned to this bin (2):
- SalBow6G0188
- SalBow6G1082

Identifier: 23.1.5.2
Parent bin: Protein translocation > chloroplast > thylakoid membrane Sec1 translocation system
